Urate degradation in Capronia coronata CBS 617.96

Class: Purine metabolism. Proteins placed by automatic annotation (unreviewed entries).

Sub-pathway: (S)-allantoin from urate
Step 1 of 3: factor independent urate hydroxylase (EC 1.7.3.3). Genes: A1O1_04365 (W9YNJ9)
  urate + O2 + H2O = 5-hydroxyisourate + H2O2 [RHEA:21368]
